KMT5A: predicted functional interactions
Reactome functional interaction network. Organism: Homo sapiens.

- KMT5A has a predicted functional interaction (classifier score) with PCNA (0.91).